Organism: Tenacibaculum pelagium. Proteins placed by automatic annotation (unreviewed entries).

Sub-pathway: (S)-3-hydroxy-3-methylglutaryl-CoA from (R)-mevalonate
Step 1 of 1: hydroxymethylglutaryl-CoA reductase (EC 1.1.1.88). Genes: H3Z83_05185 (A0A839ALD2)
  (R)-mevalonate + 2 NAD(+) + CoA = (3S)-3-hydroxy-3-methylglutaryl-CoA + 2 NADH + 2 H(+) [RHEA:14833]

Pathway: (R)-mevalonate degradation (metabolic intermediate metabolism) in Tenacibaculum pelagium.
